L-lysine degradation via saccharopine pathway in Pycnococcus provasolii

Class: Amino-acid degradation. Proteins placed by automatic annotation (unreviewed entries).

Other members. Genes: PPROV_001080000 (A0A830HZ62)
